Target: Cstf2
Organism: Mus musculus (translated from human by orthology)
Evidence: text mining, prediction, high-throughput screens or automatic expansion of pathway diagrams; not curated as such by hand
Identifier: Q8BIQ5
Protein name: Cleavage stimulation factor subunit 2

Text-mined or predicted regulation:
Transcription factors without a cited paper, each regulates transcription of Cstf2: Ets1, Tfap2c [PAZAR, DoRothEA confidence D]; Zbtb11 [ReMap, DoRothEA confidence D]